Fatty acid biosynthesis in Actinomarinicola tropica

Class: Lipid metabolism. Proteins placed by automatic annotation (unreviewed entries).

Member: beta-ketoacyl-[acyl-carrier-protein] synthase III (EC 2.3.1.180); branched-chain beta-ketoacyl-[acyl-carrier-protein] synthase (EC 2.3.1.300). Genes: fabH (GH723_10480, A0A5Q2RN22)
  malonyl-[ACP] + acetyl-CoA + H(+) = 3-oxobutanoyl-[ACP] + CO2 + CoA [RHEA:12080]
  2-methylpropanoyl-CoA + malonyl-[ACP] + H(+) = 4-methyl-3-oxopentanoyl-[ACP] + CO2 + CoA [RHEA:42268]
  3-methylbutanoyl-CoA + malonyl-[ACP] + H(+) = 5-methyl-3-oxohexanoyl-[ACP] + CO2 + CoA [RHEA:42272]
  (2S)-2-methylbutanoyl-CoA + malonyl-[ACP] + H(+) = (4S)-4-methyl-3-oxohexanoyl-[ACP] + CO2 + CoA [RHEA:42276]
Member: 3-oxoacyl-[acyl-carrier-protein] reductase (EC 1.1.1.100). Genes: fabG (GH723_10485, A0A5Q2RF56)
  a (3R)-hydroxyacyl-[ACP] + NADP(+) = a 3-oxoacyl-[ACP] + NADPH + H(+) [RHEA:17397]
Other members. Genes: acpP (GH723_10490, A0A5Q2RF88), acpP (GH723_06810, A0A5Q2RJV1)
